Vitamins and Cofactor Biosynthesis in Algoriphagus marincola DSM 16067
Subsystem of EMBL GEMs Algoriphagus marincola DSM 16067, a genome-scale metabolic model of Algoriphagus marincola DSM 16067. It holds 3 reactions and 3 genes.
The model file names no subsystems; reactions are grouped by the subsystem or pathway that their identifiers have in BiGG, VMH, KEGG or MetaCyc, so a group may be only a fragment of its pathway.

1. Acyl Carrier Protein Synthase (ACPS), EC 3.6.1.-
   CoA + H2O => 2 H+ + Pantetheine 4'-phosphate + Adenosine 3',5'-bisphosphate  (cytosol)
   Genes: WP_026946598.1

2. Oxygen Independent coproporphyrinogen-III oxidase (CPPPGOAN2)
   2 S-Adenosyl-L-methionine + Coproporphyrinogen III + 2 NADPH + 2 Ferredoxin (oxidized form 4:2) => 2 CO2 + 2 5'-Deoxyadenosine + 2 H+ + 2 L-Methionine + 2 NADP+ + Protoporphyrinogen IX + 2 Ferredoxin (reduced form 4:2)  (cytosol)
   Genes: WP_026947622.1

3. Phosphopantothenate-cysteine ligase (PPNCL), EC 6.3.2.5
   D-4'-Phosphopantothenate + CTP + L-Cysteine => N-((R)-4-Phosphopantothenoyl)-L-cysteine + CDP + H+ + Phosphate  (cytosol)
   Genes: WP_026945236.1